# Cytoskeleton organisation > microfilament network > actin polymerisation > Arp2/3 actin polymerization initiation complex > component Arp2

Organism: Triticum turgidum
Source: MapMan bin assignment (PLAZA 5.0)

Genes assigned to this bin (2):
- TRITD3Av1G221470
- TRITD3Bv1G208360

Identifier: 20.2.2.1.1
Parent bin: Cytoskeleton organisation > microfilament network > actin polymerisation > Arp2/3 actin polymerization initiation complex
